Pathway: Purine metabolism - Bradyrhizobium betae
KEGG pathway bbet00230
Organism: Bradyrhizobium betae (Prokaryotes > Bacteria > Alphaproteobacteria > Bradyrhizobium)
Derived from the reference map by orthology, which does not show that the pathway is active here.
Class: Metabolism > Nucleotide metabolism

De novo purine biosynthesis, PRPP + glutamine => IMP (module M00048, complete in this genome)
Step 1: 5-Phospho-alpha-D-ribose 1-diphosphate + L-Glutamine => 5-Phosphoribosylamine. 5-Phosphoribosylamine + Diphosphate + L-Glutamate <=> L-Glutamine + 5-Phospho-alpha-D-ribose 1-diphosphate + H2O (R01072, EC 2.4.2.14). Catalysed by amidophosphoribosyltransferase: F8237_01350.
Step 2: 5-Phosphoribosylamine => 5'-Phosphoribosylglycinamide. ATP + 5-Phosphoribosylamine + Glycine <=> ADP + Orthophosphate + 5'-Phosphoribosylglycinamide (R04144, EC 6.3.4.13). Catalysed by phosphoribosylamine---glycine ligase: purD (F8237_10215).
Step 3: 5'-Phosphoribosylglycinamide => 5'-Phosphoribosyl-N-formylglycinamide. 10-Formyltetrahydrofolate + 5'-Phosphoribosylglycinamide <=> Tetrahydrofolate + 5'-Phosphoribosyl-N-formylglycinamide (R04325, EC 2.1.2.2). Catalysed by phosphoribosylglycinamide formyltransferase 1: F8237_01035.
Step 4: 5'-Phosphoribosyl-N-formylglycinamide => 2-(Formamido)-N1-(5'-phosphoribosyl)acetamidine. ATP + 5'-Phosphoribosyl-N-formylglycinamide + L-Glutamine + H2O <=> ADP + Orthophosphate + 2-(Formamido)-N1-(5'-phosphoribosyl)acetamidine + L-Glutamate (R04463, EC 6.3.5.3). Catalysed by phosphoribosylformylglycinamidine synthase subunit PurS: purS (F8237_27640); phosphoribosylformylglycinamidine synthase subunit PurQ / glutaminase: purQ (F8237_27645); phosphoribosylformylglycinamidine synthase subunit PurL: purL (F8237_27665).
Step 5: 2-(Formamido)-N1-(5'-phosphoribosyl)acetamidine => Aminoimidazole ribotide. ATP + 2-(Formamido)-N1-(5'-phosphoribosyl)acetamidine <=> ADP + Orthophosphate + Aminoimidazole ribotide (R04208, EC 6.3.3.1). Catalysed by phosphoribosylformylglycinamidine cyclo-ligase: F8237_01040.
Step 6: Aminoimidazole ribotide => 5-Carboxyamino-1-(5-phospho-D-ribosyl)imidazole. ATP + Aminoimidazole ribotide + HCO3- <=> ADP + Orthophosphate + 5-Carboxyamino-1-(5-phospho-D-ribosyl)imidazole (R07404, EC 6.3.4.18). Catalysed by 5-(carboxyamino)imidazole ribonucleotide synthase: F8237_20900.
Step 7: 5-Carboxyamino-1-(5-phospho-D-ribosyl)imidazole <=> 1-(5-Phospho-D-ribosyl)-5-amino-4-imidazolecarboxylate (R07405, EC 5.4.99.18). Catalysed by 5-(carboxyamino)imidazole ribonucleotide mutase: purE (F8237_20905).
Step 8: 1-(5-Phospho-D-ribosyl)-5-amino-4-imidazolecarboxylate <=> 1-(5'-Phosphoribosyl)-5-amino-4-(N-succinocarboxamide)-imidazole. ATP + 1-(5-Phospho-D-ribosyl)-5-amino-4-imidazolecarboxylate + L-Aspartate <=> ADP + Orthophosphate + 1-(5'-Phosphoribosyl)-5-amino-4-(N-succinocarboxamide)-imidazole (R04591, EC 6.3.2.6). Catalysed by phosphoribosylaminoimidazole-succinocarboxamide synthase: F8237_14525, F8237_27635.
Step 9: 1-(5'-Phosphoribosyl)-5-amino-4-(N-succinocarboxamide)-imidazole <=> 1-(5'-Phosphoribosyl)-5-amino-4-imidazolecarboxamide. 1-(5'-Phosphoribosyl)-5-amino-4-(N-succinocarboxamide)-imidazole <=> Fumarate + 1-(5'-Phosphoribosyl)-5-amino-4-imidazolecarboxamide (R04559, EC 4.3.2.2). Catalysed by adenylosuccinate lyase: F8237_27825.
Step 10: 1-(5'-Phosphoribosyl)-5-amino-4-imidazolecarboxamide => 1-(5'-Phosphoribosyl)-5-formamido-4-imidazolecarboxamide. 10-Formyltetrahydrofolate + 1-(5'-Phosphoribosyl)-5-amino-4-imidazolecarboxamide <=> Tetrahydrofolate + 1-(5'-Phosphoribosyl)-5-formamido-4-imidazolecarboxamide (R04560, EC 2.1.2.3). Catalysed by phosphoribosylaminoimidazolecarboxamide formyltransferase / IMP cyclohydrolase: purH (F8237_15700).
Step 11: 1-(5'-Phosphoribosyl)-5-formamido-4-imidazolecarboxamide <=> IMP. IMP + H2O <=> 1-(5'-Phosphoribosyl)-5-formamido-4-imidazolecarboxamide (R01127, EC 3.5.4.10). Catalysed by phosphoribosylaminoimidazolecarboxamide formyltransferase / IMP cyclohydrolase: purH.

Adenine ribonucleotide degradation, AMP => Urate (module M00958, complete in this genome)
Step 1: AMP => IMP. Reaction R00181. No gene is listed for this step.
Step 2: IMP => Inosine. IMP + H2O <=> Inosine + Orthophosphate (R01126, EC 3.1.3.5). Catalysed by 5'-nucleotidase: F8237_06565; 5'/3'-nucleotidase: surE (F8237_31915).
Step 3: From the substrate of step 1: AMP => Adenosine. AMP + H2O <=> Adenosine + Orthophosphate (R00183, EC 3.1.3.5). Catalysed by 5'-nucleotidase: F8237_06565; 5'/3'-nucleotidase: surE.
Step 4: Adenosine => Inosine. Adenosine + H2O <=> Inosine + Ammonia (R01560, EC 3.5.4.4). Catalysed by purine-nucleoside/S-methyl-5'-thioadenosine phosphorylase / adenosine deaminase: pgeF (F8237_09915).
Step 5: Inosine <=> Hypoxanthine. Inosine + Orthophosphate <=> Hypoxanthine + alpha-D-Ribose 1-phosphate (R01863, EC 2.4.2.1). Catalysed by purine-nucleoside/S-methyl-5'-thioadenosine phosphorylase / adenosine deaminase: pgeF.
Step 6: Hypoxanthine => Xanthine. Hypoxanthine + NAD+ + H2O <=> Xanthine + NADH + H+ (R01768, EC 1.17.1.4). Catalysed by xanthine dehydrogenase YagR molybdenum-binding subunit: F8237_08675; xanthine dehydrogenase YagS FAD-binding subunit: F8237_08680; xanthine dehydrogenase YagT iron-sulfur-binding subunit: F8237_08685.
Step 7: Xanthine => Urate. Xanthine + NAD+ + H2O <=> Urate + NADH + H+ (R02103, EC 1.17.1.4). Catalysed by xanthine dehydrogenase YagR molybdenum-binding subunit: F8237_08675; xanthine dehydrogenase YagS FAD-binding subunit: F8237_08680; xanthine dehydrogenase YagT iron-sulfur-binding subunit: F8237_08685.

Guanine ribonucleotide biosynthesis, IMP => GDP,GTP (module M00050, complete in this genome)
Step 1: IMP => Xanthosine 5'-phosphate. IMP + NAD+ + H2O <=> Xanthosine 5'-phosphate + NADH + H+ (R01130, EC 1.1.1.205). Catalysed by IMP dehydrogenase: guaB (F8237_01645).
Step 2: Xanthosine 5'-phosphate => GMP. ATP + Xanthosine 5'-phosphate + Ammonia <=> AMP + Diphosphate + GMP (R01230, EC 6.3.5.2). Catalysed by GMP synthase (glutamine-hydrolysing): F8237_15845. Alternatively: ATP + Xanthosine 5'-phosphate + L-Glutamine + H2O <=> AMP + Diphosphate + GMP + L-Glutamate (R01231, EC 6.3.5.2). Catalysed by GMP synthase (glutamine-hydrolysing): F8237_15845.
Step 3: GMP <=> GDP. ATP + GMP <=> ADP + GDP (R00332, EC 2.7.4.8). Catalysed by guanylate kinase: F8237_01165.
Step 4: GDP <=> GTP. ATP + GDP <=> ADP + GTP (R00330, EC 2.7.4.6). Catalysed by nucleoside-diphosphate kinase: F8237_01070.

Adenine ribonucleotide biosynthesis, IMP => ADP,ATP (module M00049, complete in this genome)
Step 1: IMP => N6-(1,2-Dicarboxyethyl)-AMP. GTP + IMP + L-Aspartate <=> GDP + Orthophosphate + N6-(1,2-Dicarboxyethyl)-AMP (R01135, EC 6.3.4.4). Catalysed by adenylosuccinate synthase: F8237_21175.
Step 2: N6-(1,2-Dicarboxyethyl)-AMP => AMP. N6-(1,2-Dicarboxyethyl)-AMP <=> Fumarate + AMP (R01083, EC 4.3.2.2). Catalysed by adenylosuccinate lyase: F8237_27825.
Step 3: AMP <=> ADP. ATP + AMP <=> 2 ADP (R00127, EC 2.7.4.3). Catalysed by adenylate kinase: F8237_29455.
Step 4: ADP <=> ATP. ATP + NDP <=> ADP + Nucleoside triphosphate (R00331, EC 2.7.4.6). Catalysed by nucleoside-diphosphate kinase: F8237_01070.

Guanine ribonucleotide degradation, GMP => Urate (module M00959, complete in this genome)
Step 1: GMP => Guanosine. GMP + H2O <=> Guanosine + Orthophosphate (R01227, EC 3.1.3.5). Catalysed by 5'-nucleotidase: F8237_06565; 5'/3'-nucleotidase: surE.
Step 2: Guanosine <=> Guanine. Guanosine + Orthophosphate <=> Guanine + alpha-D-Ribose 1-phosphate (R02147, EC 2.4.2.1). Catalysed by purine-nucleoside/S-methyl-5'-thioadenosine phosphorylase / adenosine deaminase: pgeF.
Step 3: Guanine => Xanthine. Guanine + H2O <=> Xanthine + Ammonia (R01676, EC 3.5.4.3). Catalysed by guanine deaminase: guaD (F8237_02770).
Step 4: Xanthine => Urate. Reaction R02103 (F8237_08675, F8237_08680, F8237_08685), as in step 7 of module M00958.

Deoxyribonucleotide biosynthesis, ADP/GDP/CDP/UDP => dATP/dGTP/dCTP/dUTP (module M00053, partly present)
Step 1: ADP => dADP. dADP + Thioredoxin disulfide + H2O <=> Thioredoxin + ADP (R02017, EC 1.17.4.1). Catalysed by ribonucleoside-diphosphate reductase alpha chain: F8237_00405.
Step 2: dADP <=> dATP. ATP + dADP <=> ADP + dATP (R01137, EC 2.7.4.6). Catalysed by nucleoside-diphosphate kinase: F8237_01070.
Step 3: New starting compound: GDP => dGDP. dGDP + Thioredoxin disulfide + H2O <=> GDP + Thioredoxin (R02019, EC 1.17.4.1). Catalysed by ribonucleoside-diphosphate reductase alpha chain: F8237_00405.
Step 4: dGDP <=> dGTP. ATP + dGDP <=> ADP + dGTP (R01857, EC 2.7.4.6). Catalysed by nucleoside-diphosphate kinase: F8237_01070.
Step 5: New starting compound: CDP => dCDP. dCDP + Thioredoxin disulfide + H2O <=> Thioredoxin + CDP (R02024, EC 1.17.4.1). Catalysed by ribonucleoside-diphosphate reductase alpha chain: F8237_00405.
Step 6: dCDP => dCTP. ATP + dCDP <=> ADP + dCTP (R02326, EC 2.7.4.6). Catalysed by nucleoside-diphosphate kinase: F8237_01070.
Step 7: New starting compound: UDP => dUDP. dUDP + Thioredoxin disulfide + H2O <=> Thioredoxin + UDP (R02018, EC 1.17.4.1). Catalysed by ribonucleoside-diphosphate reductase alpha chain: F8237_00405.
Step 8: dUDP => dUTP. ATP + dUDP <=> ADP + dUTP (R02331, EC 2.7.4.6). Catalysed by nucleoside-diphosphate kinase: F8237_01070.

Purine degradation, xanthine => urea (module M00546, partly present)
Step 1: Xanthine => Urate. Reaction R02103 (F8237_08675, F8237_08680, F8237_08685), as in step 7 of module M00958.
Step 2: Urate => 5-Hydroxyisourate. Reaction R02106 or R09514. No gene is listed for this step.
Step 3: 5-Hydroxyisourate => 5-Hydroxy-2-oxo-4-ureido-2,5-dihydro-1H-imidazole-5-carboxylate. 5-Hydroxyisourate + H2O <=> 5-Hydroxy-2-oxo-4-ureido-2,5-dihydro-1H-imidazole-5-carboxylate (R06601, EC 3.5.2.17). Catalysed by 5-hydroxyisourate hydrolase: F8237_03740.
Step 4: 5-Hydroxy-2-oxo-4-ureido-2,5-dihydro-1H-imidazole-5-carboxylate => (S)-Allantoin. 5-Hydroxy-2-oxo-4-ureido-2,5-dihydro-1H-imidazole-5-carboxylate <=> (S)-Allantoin + CO2 (R06604, EC 4.1.1.97). Catalysed by 2-oxo-4-hydroxy-4-carboxy-5-ureidoimidazoline decarboxylase: uraD (F8237_25540).
Step 5: (S)-Allantoin <=> Allantoate. (S)-Allantoin + H2O <=> Allantoate (R02425, EC 3.5.2.5). Catalysed by allantoinase: puuE (F8237_25535).
Step 6: Allantoate <=> Urea. Reaction R02422. No gene is listed for this step.

Further reactions
  D-Ribose 5-phosphate => 5-Phospho-alpha-D-ribose 1-diphosphate. ATP + D-Ribose 5-phosphate <=> AMP + 5-Phospho-alpha-D-ribose 1-diphosphate (R01049, EC 2.7.6.1). Catalysed by ribose-phosphate pyrophosphokinase: prs (F8237_04495), F8237_09925.
  1-(5'-Phosphoribosyl)-5-amino-4-imidazolecarboxamide <=> 5-Amino-4-imidazolecarboxyamide. 1-(5'-Phosphoribosyl)-5-amino-4-imidazolecarboxamide + Diphosphate <=> 5-Amino-4-imidazolecarboxyamide + 5-Phospho-alpha-D-ribose 1-diphosphate (R04378, EC 2.4.2.7). Catalysed by adenine phosphoribosyltransferase: F8237_07440.
  AMP => Adenine. AMP + H2O <=> Adenine + D-Ribose 5-phosphate (R00182, EC 3.2.2.4). Catalysed by AMP nucleosidase: F8237_19275.
  Adenine => Hypoxanthine. Adenine + H2O <=> Hypoxanthine + Ammonia (R01244, EC 3.5.4.2). Catalysed by adenine deaminase: F8237_04210.
  dAMP <=> dADP. ATP + dAMP <=> ADP + dADP (R01547, EC 2.7.4.3). Catalysed by adenylate kinase: F8237_29455.
  dAMP <=> Deoxyadenosine. dAMP + H2O <=> Deoxyadenosine + Orthophosphate (R02088, EC 3.1.3.5, 3.1.3.89). Catalysed by 5'-nucleotidase: F8237_06565; 5'/3'-nucleotidase: surE; 5'-nucleotidase: F8237_07110.
  AMP <=> Adenine. AMP + Diphosphate <=> Adenine + 5-Phospho-alpha-D-ribose 1-diphosphate (R00190, EC 2.4.2.7). Catalysed by adenine phosphoribosyltransferase: F8237_07440.
  Adenosine <=> Adenine. Adenosine + Orthophosphate <=> Adenine + alpha-D-Ribose 1-phosphate (R01561, EC 2.4.2.1). Catalysed by purine-nucleoside/S-methyl-5'-thioadenosine phosphorylase / adenosine deaminase: pgeF.
  Xanthine => Xanthosine 5'-phosphate. Xanthosine 5'-phosphate + Diphosphate <=> Xanthine + 5-Phospho-alpha-D-ribose 1-diphosphate (R02142, EC 2.4.2.22). Catalysed by xanthine phosphoribosyltransferase: F8237_28225.
  Xanthosine 5'-phosphate => Xanthosine. Xanthosine 5'-phosphate + H2O <=> Xanthosine + Orthophosphate (R02719, EC 3.1.3.5). Catalysed by 5'-nucleotidase: F8237_06565; 5'/3'-nucleotidase: surE.
  (S)-Allantoin <=> (R)(-)-Allantoin (R03925, EC 5.1.99.3). Catalysed by allantoin racemase: F8237_28445.
  Allantoate => (S)-Ureidoglycine. Allantoate + H2O <=> (S)-Ureidoglycine + Ammonia + CO2 (R02423, EC 3.5.3.9). Catalysed by allantoate deiminase: F8237_25550.
  Urea => HCO3- + Ammonia. Urea + 2 H2O <=> HCO3- + 2 Ammonia (R13420, EC 3.5.1.5). Catalysed by urease subunit alpha: ureC (F8237_20015); urease subunit beta: F8237_20000; urease subunit gamma: F8237_19995.
  ATP => AMP. ATP + H2O <=> AMP + Diphosphate (R00087, EC 3.6.1.9). Catalysed by nucleoside triphosphate diphosphatase: mazG (F8237_33510).
  ATP => 3',5'-Cyclic AMP. ATP <=> 3',5'-Cyclic AMP + Diphosphate (R00089, EC 4.6.1.1). Catalysed by adenylate cyclase: F8237_06640, F8237_08235, F8237_08455, F8237_09070, F8237_10755, F8237_19215, F8237_28075, F8237_30645.
  3',5'-Cyclic AMP => AMP. 3',5'-Cyclic AMP + H2O <=> AMP (R00191, EC 3.1.4.53). Catalysed by 3',5'-cyclic-AMP phosphodiesterase: F8237_00970, F8237_05175.
  Guanine => GMP. GMP + Diphosphate <=> Guanine + 5-Phospho-alpha-D-ribose 1-diphosphate (R01229, EC 2.4.2.22). Catalysed by xanthine phosphoribosyltransferase: F8237_28225.
  dGTP => dGMP. dGTP + H2O <=> dGMP + Diphosphate (R01855, EC 3.6.1.-). Catalysed by XTP/dITP diphosphohydrolase: rdgB (F8237_15265).
  dGMP <=> Deoxyguanosine. dGMP + H2O <=> Deoxyguanosine + Orthophosphate (R01968, EC 3.1.3.5, 3.1.3.89). Catalysed by 5'-nucleotidase: F8237_06565; 5'/3'-nucleotidase: surE; 5'-nucleotidase: F8237_07110.
  dGMP <=> dGDP. ATP + dGMP <=> ADP + dGDP (R02090, EC 2.7.4.8). Catalysed by guanylate kinase: F8237_01165.
  N6-Succino-2-amino-2'-deoxyadenylate => dZMP. N6-Succino-2-amino-2'-deoxyadenylate <=> dZMP + Fumarate (R12851, EC 4.3.2.2). Catalysed by adenylosuccinate lyase: F8237_27825.
  dZMP => dZDP. dZMP + ATP <=> dZDP + ADP (R12852, EC 2.7.4.8). Catalysed by guanylate kinase: F8237_01165.
  dZDP => dZTP. dZDP + ATP <=> dZTP + ADP (R12853, EC 2.7.4.6). Catalysed by nucleoside-diphosphate kinase: F8237_01070.
  dGTP => Deoxyguanosine. dGTP + H2O <=> Deoxyguanosine + Triphosphate (R01856, EC 3.1.5.1). Catalysed by dGTPase: F8237_31860.
  GTP => GMP. GTP + H2O <=> GMP + Diphosphate (R00426, EC 3.6.1.9). Catalysed by nucleoside triphosphate diphosphatase: mazG.
  GTP => Guanosine 3'-diphosphate 5'-triphosphate. ATP + GTP <=> AMP + Guanosine 3'-diphosphate 5'-triphosphate (R00429, EC 2.7.6.5). Catalysed by GTP diphosphokinase / guanosine-3',5'-bis(diphosphate) 3'-diphosphatase: F8237_30535.
  Guanosine 3'-diphosphate 5'-triphosphate <=> Guanosine 3',5'-bis(diphosphate). Guanosine 3'-diphosphate 5'-triphosphate + H2O <=> Guanosine 3',5'-bis(diphosphate) + Orthophosphate (R03409, EC 3.6.1.11, 3.6.1.40). Catalysed by exopolyphosphatase / guanosine-5'-triphosphate,3'-diphosphate pyrophosphatase: ppx (F8237_01060), F8237_01665.
  Guanosine 3',5'-bis(diphosphate) <=> GDP. Guanosine 3',5'-bis(diphosphate) + H2O <=> GDP + Diphosphate (R00336, EC 3.1.7.2). Catalysed by GTP diphosphokinase / guanosine-3',5'-bis(diphosphate) 3'-diphosphatase: F8237_30535; guanosine-3',5'-bis(diphosphate) 3'-pyrophosphohydrolase: F8237_20005.
  GTP => 3',5'-Cyclic GMP. GTP <=> 3',5'-Cyclic GMP + Diphosphate (R00434, EC 4.6.1.1). Catalysed by adenylate cyclase: F8237_06640, F8237_08235, F8237_08455, F8237_09070, F8237_10755, F8237_19215, F8237_28075, F8237_30645.
  IDP <=> ITP. ATP + IDP <=> ADP + ITP (R00722, EC 2.7.4.6). Catalysed by nucleoside-diphosphate kinase: F8237_01070.
  ITP => IMP. ITP + H2O <=> IMP + Diphosphate (R00720, EC 3.6.1.66). Catalysed by XTP/dITP diphosphohydrolase: rdgB; nucleoside triphosphate diphosphatase: mazG.
  alpha-D-Ribose 1-phosphate <=> D-Ribose 5-phosphate (R01057, EC 5.4.2.2). Catalysed by phosphoglucomutase: F8237_07975; phosphomannomutase / phosphoglucomutase: F8237_12595.
  XTP => Xanthosine 5'-phosphate. XTP + H2O <=> Xanthosine 5'-phosphate + Diphosphate (R02720, EC 3.6.1.66). Catalysed by XTP/dITP diphosphohydrolase: rdgB.
  dIDP <=> dITP. ATP + dIDP <=> ADP + dITP (R03530, EC 2.7.4.6). Catalysed by nucleoside-diphosphate kinase: F8237_01070.
  dITP => 2'-Deoxyinosine 5'-phosphate. dITP + H2O <=> 2'-Deoxyinosine 5'-phosphate + Diphosphate (R03531, EC 3.6.1.66). Catalysed by XTP/dITP diphosphohydrolase: rdgB.
  2',3'-Cyclic AMP => 3'-AMP. 2',3'-Cyclic AMP + H2O <=> 3'-AMP (R03537, EC 3.1.4.16). Catalysed by 2',3'-cyclic-nucleotide 2'-phosphodiesterase: F8237_20415.
  3'-AMP => Adenosine. 3'-AMP + H2O <=> Adenosine + Orthophosphate (R01562, EC 3.1.3.6). Catalysed by 5'/3'-nucleotidase: surE.
  2',3'-Cyclic GMP => Guanosine 3'-phosphate. 2',3'-Cyclic GMP + H2O <=> Guanosine 3'-phosphate (R05135, EC 3.1.4.16). Catalysed by 2',3'-cyclic-nucleotide 2'-phosphodiesterase: F8237_20415.
  Guanosine 3'-phosphate => Guanosine. Guanosine 3'-phosphate + H2O <=> Guanosine + Orthophosphate (R02148, EC 3.1.3.6). Catalysed by 5'/3'-nucleotidase: surE.
  Sulfate => Adenylyl sulfate. ATP + Sulfate <=> Diphosphate + Adenylyl sulfate (R00529, EC 2.7.7.4). Catalysed by bifunctional enzyme CysN/CysC: cysC (F8237_20105); sulfate adenylyltransferase subunit 2: cysD (F8237_18165), F8237_20110.
  Adenylyl sulfate => 3'-Phosphoadenylyl sulfate. ATP + Adenylyl sulfate <=> ADP + 3'-Phosphoadenylyl sulfate (R00509, EC 2.7.1.25). Catalysed by bifunctional enzyme CysN/CysC: cysC.

Modules complete in this genome
  De novo purine biosynthesis, PRPP + glutamine => IMP (M00048)
  Adenine ribonucleotide biosynthesis, IMP => ADP,ATP (M00049)
  Guanine ribonucleotide biosynthesis, IMP => GDP,GTP (M00050)
  PRPP biosynthesis, ribose-5P => PRPP (M00005)
  Guanine ribonucleotide degradation, GMP => Urate (M00959)
  Adenine ribonucleotide degradation, AMP => Urate (M00958)
